Cell wall organisation > pectin > modification and degradation > pectate lyase
Actinidia chinensis, MapMan bin assignment (PLAZA 5.0)

Identifier: 21.3.5.2
Parent bin: Cell wall organisation > pectin > modification and degradation

Genes assigned to this bin (21):
- Actinidia05007
- Actinidia06733
- Actinidia11391
- Actinidia11865
- Actinidia15124
- Actinidia18437
- Actinidia18544
- Actinidia18870
- Actinidia19372
- Actinidia26214
- Actinidia26893
- Actinidia30406
- Actinidia31184
- Actinidia32483
- Actinidia34143
- Actinidia35948
- Actinidia36771
- Actinidia37394
- Actinidia37460
- Actinidia37578
- Actinidia39951
